Organism: Yersinia enterocolitica subsp. palearctica Y11. Proteins placed by automatic annotation (unreviewed entries).

Sub-pathway: propanoate from L-threonine
Step 1 of 4: threonine ammonia-lyase (EC 4.3.1.19); L-serine ammonia-lyase (EC 4.3.1.17). Genes: Y11_35761 (A0A0H3P0T1)
  L-threonine = 2-oxobutanoate + NH4(+) [RHEA:22108]
  L-serine = pyruvate + NH4(+) [RHEA:19169]
Step 4 of 4: propionate kinase (EC 2.7.2.15). Genes: tdcD (Y11_35781, A0A0H3NYX4)
  propanoate + ATP = propanoyl phosphate + ADP [RHEA:23148]

Pathway: L-threonine degradation via propanoate pathway (amino-acid degradation) in Yersinia enterocolitica subsp. palearctica Y11.
